Organism: Calidifontibacillus erzurumensis. Proteins placed by automatic annotation (unreviewed entries).

Sub-pathway: 4-methyl-5-(2-phosphoethyl)-thiazole from 5-(2-hydroxyethyl)-4-methylthiazole
Step 1 of 1: hydroxyethylthiazole kinase (EC 2.7.1.50). Genes: thiM (HR057_03490, A0A8J8KAP9)
  5-(2-hydroxyethyl)-4-methylthiazole + ATP = 4-methyl-5-(2-phosphooxyethyl)-thiazole + ADP + H(+) [RHEA:24212]

Sub-pathway: thiamine phosphate from 4-amino-2-methyl-5-diphosphomethylpyrimidine and 4-methyl-5-(2-phosphoethyl)-thiazole
Step 1 of 1: thiamine phosphate synthase (EC 2.5.1.3). Genes: thiE (HR057_02450, A0A8J8GBZ0)
  2-(2-carboxy-4-methylthiazol-5-yl)ethyl phosphate + 4-amino-2-methyl-5-(diphosphooxymethyl)pyrimidine + 2 H(+) = thiamine phosphate + CO2 + diphosphate [RHEA:47848]
  4-methyl-5-(2-phosphooxyethyl)-thiazole + 4-amino-2-methyl-5-(diphosphooxymethyl)pyrimidine + H(+) = thiamine phosphate + diphosphate [RHEA:22328]
  2-[(2R,5Z)-2-carboxy-4-methylthiazol-5(2H)-ylidene]ethyl phosphate + 4-amino-2-methyl-5-(diphosphooxymethyl)pyrimidine + 2 H(+) = thiamine phosphate + CO2 + diphosphate [RHEA:47844]

Sub-pathway: thiamine diphosphate from thiamine phosphate
Step 1 of 1: thiamine-phosphate kinase (EC 2.7.4.16). Genes: thiL (HR057_15455, A0A8J8GH76)
  thiamine phosphate + ATP = thiamine diphosphate + ADP [RHEA:15913]

Not placed at a step:
Member: tRNA uracil 4-sulfurtransferase (EC 2.8.1.4). Genes: thiI (HR057_05915, A0A8J8K801)
  [ThiI sulfur-carrier protein]-S-sulfanyl-L-cysteine + a uridine in tRNA + 2 reduced [2Fe-2S]-[ferredoxin] + ATP + H(+) = [ThiI sulfur-carrier protein]-L-cysteine + a 4-thiouridine in tRNA + 2 oxidized [2Fe-2S]-[ferredoxin] + AMP + diphosphate [RHEA:24176]
  [ThiS sulfur-carrier protein]-C-terminal Gly-Gly-AMP + S-sulfanyl-L-cysteinyl-[cysteine desulfurase] + AH2 = [ThiS sulfur-carrier protein]-C-terminal-Gly-aminoethanethioate + L-cysteinyl-[cysteine desulfurase] + A + AMP + 2 H(+) [RHEA:43340]
Member: phosphomethylpyrimidine synthase (EC 4.1.99.17). Genes: thiC (HR057_04270, A0A8J8KDR7)
  5-amino-1-(5-phospho-beta-D-ribosyl)imidazole + S-adenosyl-L-methionine = 4-amino-2-methyl-5-(phosphooxymethyl)pyrimidine + CO + 5'-deoxyadenosine + formate + L-methionine + 3 H(+) [RHEA:24840]
Member: thiazole synthase (EC 2.8.1.10). Genes: thiG (HR057_02425, A0A8J8KAH0)
  [ThiS sulfur-carrier protein]-C-terminal-Gly-aminoethanethioate + 2-iminoacetate + 1-deoxy-D-xylulose 5-phosphate = [ThiS sulfur-carrier protein]-C-terminal Gly-Gly + 2-[(2R,5Z)-2-carboxy-4-methylthiazol-5(2H)-ylidene]ethyl phosphate + 2 H2O + H(+) [RHEA:26297]

Pathway: thiamine diphosphate biosynthesis (cofactor biosynthesis) in Calidifontibacillus erzurumensis.
